Mismatch repair - Parascardovia denticolens
KEGG pathway pdo03430
Organism: Parascardovia denticolens (Prokaryotes > Bacteria > Actinomycetota > Parascardovia)
Derived from the reference map by orthology, which does not show that the pathway is active here.
Class: Genetic Information Processing > Replication and repair

Genes:
  PSDT_0409: putative DNA helicase [K03657; EC 5.6.2.4]
  PSDT_0881: ATP-dependent DNA helicase PcrA [K03657; EC 5.6.2.4]
  PSDT_1210: DNA helicase [K03657; EC 5.6.2.4]
  PSDT_0489: exodeoxyribonuclease VII large subunit [K03601; EC 3.1.11.6]
  PSDT_0488: exodeoxyribonuclease VII small subunit [K03602; EC 3.1.11.6]
  PSDT_0142: hypothetical protein [K03111]
  PSDT_0244: single-strand DNA-binding protein [K03111]
  PSDT_1068: conserved hypothetical protein [K03111]
  PSDT_0433: DNA polymerase III alpha subunit [K02337; EC 2.7.7.7]
  PSDT_0003: DNA polymerase III beta subunit [K02338; EC 2.7.7.7]
  PSDT_0111: DNA polymerase III gamma and tau subunits [K02343; EC 2.7.7.7]
  PSDT_0562: DNA polymerase III delta subunit [K02340; EC 2.7.7.7]
  PSDT_0126: DNA polymerase III delta' subunit [K02341; EC 2.7.7.7]
  PSDT_0646: putative DNA polymerase III epsilon subunit [K02342; EC 2.7.7.7]
  PSDT_0985: DNA ligase [K01972; EC 6.5.1.2]
  PSDT_0074: methyltransferase [K06223; EC 2.1.1.72]
  PSDT_0149: hypothetical phage protein [K06223; EC 2.1.1.72]
